L-homocysteine biosynthesis in Pseudolysinimonas yzui

Class: Amino-acid biosynthesis. Proteins placed by automatic annotation (unreviewed entries).

Sub-pathway: L-homocysteine from S-adenosyl-L-homocysteine
Step 1 of 1: adenosylhomocysteinase (EC 3.13.2.1). Genes: ahcY (GCM10011600_15890, A0A8J3M055)
  S-adenosyl-L-homocysteine + H2O = L-homocysteine + adenosine [RHEA:21708]
